Glyoxylate cycle in Chlorella sorokiniana

Class: Carbohydrate metabolism. Proteins placed by automatic annotation (unreviewed entries).

Sub-pathway: (S)-malate from isocitrate
Step 2 of 2: malate synthase (EC 2.3.3.9). Genes: C2E21_0959 (A0A2P6U1K2), C2E21_0703 (A0A2P6U2M0)
  glyoxylate + acetyl-CoA + H2O = (S)-malate + CoA + H(+) [RHEA:18181]

Not placed at a step:
Other members. Genes: C2E21_0752 (A0A2P6U321)
